L-arginine biosynthesis in Salinimonas iocasae

Class: Amino-acid biosynthesis. Proteins placed by automatic annotation (unreviewed entries).

Sub-pathway: N(2)-acetyl-L-ornithine from L-glutamate
Step 1 of 4: amino-acid N-acetyltransferase (EC 2.3.1.1). Genes: argA (FBQ74_15530, A0A5B7YHJ6)
  L-glutamate + acetyl-CoA = N-acetyl-L-glutamate + CoA + H(+) [RHEA:24292]
Step 2 of 4: acetylglutamate kinase (EC 2.7.2.8). Genes: argB (FBQ74_15510, A0A5B7YHA7)
  N-acetyl-L-glutamate + ATP = N-acetyl-L-glutamyl 5-phosphate + ADP [RHEA:14629]
Step 3 of 4: N-acetyl-gamma-glutamyl-phosphate reductase (EC 1.2.1.38). Genes: argC (FBQ74_15505, A0A5B7YGZ1)
  N-acetyl-L-glutamate 5-semialdehyde + phosphate + NADP(+) = N-acetyl-L-glutamyl 5-phosphate + NADPH + H(+) [RHEA:21588]
Step 4 of 4: acetylornithine transaminase (EC 2.6.1.11). Genes: argD (FBQ74_15670, A0A5B7YHC8)
  N(2)-acetyl-L-ornithine + 2-oxoglutarate = N-acetyl-L-glutamate 5-semialdehyde + L-glutamate [RHEA:18049]

Sub-pathway: carbamoyl phosphate from bicarbonate
Step 1 of 1: carbamoyl-phosphate synthase (glutamine-hydrolyzing) (EC 6.3.5.5). Genes: carA (FBQ74_10895, A0A5B7YEH6)
  hydrogencarbonate + L-glutamine + 2 ATP + H2O = carbamoyl phosphate + L-glutamate + 2 ADP + phosphate + 2 H(+) [RHEA:18633]
  L-glutamine + H2O = L-glutamate + NH4(+) [RHEA:15889]
Step 1 of 1: carbamoyl-phosphate synthase (glutamine-hydrolyzing) (EC 6.3.5.5); carbamoyl-phosphate synthase (ammonia) (EC 6.3.4.16). Genes: carB (FBQ74_10890, A0A5B7YE85)
  hydrogencarbonate + L-glutamine + 2 ATP + H2O = carbamoyl phosphate + L-glutamate + 2 ADP + phosphate + 2 H(+) [RHEA:18633]
  hydrogencarbonate + NH4(+) + 2 ATP = carbamoyl phosphate + 2 ADP + phosphate + 2 H(+) [RHEA:18029]

Sub-pathway: L-arginine from L-ornithine and carbamoyl phosphate
Step 2 of 3: argininosuccinate synthase (EC 6.3.4.5). Genes: argG (FBQ74_15520, A0A5B7YGX4)
  L-citrulline + L-aspartate + ATP = 2-(N(omega)-L-arginino)succinate + AMP + diphosphate + H(+) [RHEA:10932]
Step 3 of 3: argininosuccinate lyase (EC 4.3.2.1); amino-acid N-acetyltransferase (EC 2.3.1.1). Genes: argH (FBQ74_15525, A0A5B7YJI6)
  2-(N(omega)-L-arginino)succinate = fumarate + L-arginine [RHEA:24020]
  L-glutamate + acetyl-CoA = N-acetyl-L-glutamate + CoA + H(+) [RHEA:24292]

Not placed at a step:
Other members. Genes: argR (FBQ74_02725, A0A5B7Y9Z4)
